Folate Metabolism in Brevefilum fermentans
Subsystem of EMBL GEMs Brevefilum fermentans, a genome-scale metabolic model of Brevefilum fermentans. It holds 8 reactions and 7 genes.
The model file names no subsystems; reactions are grouped by the subsystem or pathway that their identifiers have in BiGG, VMH, KEGG or MetaCyc, so a group may be only a fragment of its pathway.

1. Dihydrofolate reductase
   7,8-Dihydrofolate + NADP+ ⇌ NADPH + Folate  (cytosol)

2. Formate-tetrahydrofolate ligase, EC 6.3.4.3
   ATP + Formate + 5,6,7,8-Tetrahydrofolate → 10-Formyltetrahydrofolate + ADP + Phosphate  (cytosol)
   Genes: WP_087861621.1

3. Methenyltetrahydrofolate cyclohydrolase, EC 3.5.4.9
   H2O + 5,10-Methenyltetrahydrofolate ⇌ 10-Formyltetrahydrofolate + H+  (cytosol)
   Genes: WP_087861209.1

4. Glycolaldehyde dehydrogenase, EC 1.2.1.21
   Glycolaldehyde + H2O + NAD+ → Glycolate + 2 H+ + NADH  (cytosol)

5. 2-amino-4-hydroxy-6-hydroxymethyldihydropteridine diphosphokinase
   ATP + 2 Amino 4 hydroxy 6 hydroxymethyl 7 8 dihydropteridine → AMP + H+ + 2 Amino 4 hydroxy 6 hydroxymethyl 7 8 dihydropteridine diphosphate  (cytosol)
   Genes: WP_087862002.1 or WP_087863033.1

6. Dihydropteroate synthase, EC 2.5.1.15
   4-Aminobenzoate + 2 Amino 4 hydroxy 6 hydroxymethyl 7 8 dihydropteridine diphosphate → Dihydropteroate + Diphosphate  (cytosol)
   Genes: WP_087862002.1 or WP_087863063.1

7. Methylenetetrahydrofolate dehydrogenase (NADP), EC 1.5.1.5
   5,10-Methylenetetrahydrofolate + NADP+ ⇌ 5,10-Methenyltetrahydrofolate + NADPH  (cytosol)
   Genes: WP_087861209.1

8. 5 10 methylenetetrahydrofolatereductase  NADPH, EC 1.5.1.20
   2 H+ + 5,10-Methylenetetrahydrofolate + NADPH → 5-Methyltetrahydrofolate + NADP+  (cytosol)
   Genes: WP_087862166.1 or WP_087862658.1